Pentose phosphate pathway in Barnesiella intestinihominis ERR2230085
Subsystem of AGORA2 Barnesiella intestinihominis ERR2230085, a genome-scale metabolic model of Barnesiella intestinihominis ERR2230085, version 2.01. It holds 16 reactions and 13 genes.

1. Deoxyribokinase, EC 2.7.1.15
   ATP + 2-deoxy-D-ribose → 2-deoxy-D-ribose 5-phosphate(2-) + ADP + H+  (cytosol)
   Genes: ERR2230085.contigs.RAST.CDS.1580 or ERR2230085.contigs.RAST.CDS.531

2. 2-Deoxy-D-ribose-5-phosphate acetaldehyde-lyase, EC 4.1.2.4
   2-deoxy-D-ribose 5-phosphate(2-) ⇌ Acetaldehyde + Glyceraldehyde 3-phosphate  (cytosol)
   Genes: ERR2230085.contigs.RAST.CDS.1558

3. Transketolase, EC 2.2.1.1
   alpha-D-Ribose 5-phosphate + D-xylulose 5-phosphate(2-) ⇌ Glyceraldehyde 3-phosphate + Sedoheptulose 7-phosphate  (cytosol)
   Genes: ERR2230085.contigs.RAST.CDS.341

4. Transketolase, EC 2.2.1.1
   D-Erythrose 4-phosphate + D-xylulose 5-phosphate(2-) ⇌ D-Fructose 6-phosphate + Glyceraldehyde 3-phosphate  (cytosol)
   Genes: ERR2230085.contigs.RAST.CDS.341

5. ATPSedoheptulose 7-phosphate 1-phosphotransferase, EC 2.7.1.11
   ATP + Sedoheptulose 7-phosphate → ADP + H+ + Sedoheptulose 1,7-bisphosphate  (cytosol)
   Genes: ERR2230085.contigs.RAST.CDS.406

6. Sedoheptulose 1,7-bisphosphate D-glyceraldehyde-3-phosphate-lyase, EC 4.1.2.13
   Sedoheptulose 1,7-bisphosphate ⇌ Dihydroxyacetone phosphate + D-Erythrose 4-phosphate  (cytosol)
   Genes: ERR2230085.contigs.RAST.CDS.530 or ERR2230085.contigs.RAST.CDS.1187

7. beta-D-Glucose-6-phosphateNADP+ 1-oxoreductase, EC 1.1.1.49
   beta-D-glucose 6-phosphate + NADP+ ⇌ 6-phospho-D-glucono-1,5-lactone + H+ + NADPH  (cytosol)
   Genes: ERR2230085.contigs.RAST.CDS.1799

8. 6-Phosphogluconolactonase, EC 3.1.1.31
   6-phospho-D-glucono-1,5-lactone + H2O → 6-Phospho-D-gluconate + H+  (cytosol)
   Genes: ERR2230085.contigs.RAST.CDS.1798

9. Phosphogluconate Dehydrogenase, EC 1.1.1.351, 1.1.1.44
   6-Phospho-D-gluconate + NADP+ → CO2 + NADPH + D-ribulose 5-phosphate(2-)  (cytosol)
   Genes: ERR2230085.contigs.RAST.CDS.1800

10. Ribulose 5-Phosphate 3-Epimerase, EC 5.1.3.1
   D-ribulose 5-phosphate(2-) ⇌ D-xylulose 5-phosphate(2-)  (cytosol)
   Genes: ERR2230085.contigs.RAST.CDS.2016

11. Ribose-5-Phosphate Isomerase, EC 5.3.1.6
   alpha-D-Ribose 5-phosphate ⇌ D-ribulose 5-phosphate(2-)  (cytosol)
   Genes: ERR2230085.contigs.RAST.CDS.1124

12. phosphogluconate dehydrogenase, NAD-dependent
   6-Phospho-D-gluconate + NAD+ → CO2 + NADH + D-ribulose 5-phosphate(2-)  (cytosol)
   Genes: ERR2230085.contigs.RAST.CDS.1800

13. glucose 6-phosphate dehydrogenase
   D-Glucose 6-phosphate + NADP+ → 6-phospho-D-glucono-1,5-lactone + H+ + NADPH  (cytosol)
   Genes: ERR2230085.contigs.RAST.CDS.1799

14. Ribokinase, EC 2.7.1.15
   ATP + D-ribose → ADP + H+ + alpha-D-Ribose 5-phosphate  (cytosol)
   Genes: ERR2230085.contigs.RAST.CDS.531 or ERR2230085.contigs.RAST.CDS.1580

15. Phosphoribosylpyrophosphate Synthetase, EC 2.7.6.1
   ATP + alpha-D-Ribose 5-phosphate ⇌ AMP + H+ + 5-Phospho-alpha-D-ribose 1-diphosphate  (cytosol)
   Genes: ERR2230085.contigs.RAST.CDS.1955

16. L-ribulokinase (L-ribulose), EC 2.7.1.16
   ATP + L-Ribulose → ADP + H+ + L-Ribulose 5-phosphate  (cytosol)

Genes: ERR2230085.contigs.RAST.CDS.1580, ERR2230085.contigs.RAST.CDS.531, ERR2230085.contigs.RAST.CDS.1558, ERR2230085.contigs.RAST.CDS.530, ERR2230085.contigs.RAST.CDS.1187, ERR2230085.contigs.RAST.CDS.1799, ERR2230085.contigs.RAST.CDS.1800, ERR2230085.contigs.RAST.CDS.406, ERR2230085.contigs.RAST.CDS.1798, ERR2230085.contigs.RAST.CDS.1955, ERR2230085.contigs.RAST.CDS.2016, ERR2230085.contigs.RAST.CDS.1124, ERR2230085.contigs.RAST.CDS.341